# RNA polymerase - Bacillus amyloliquefaciens XH7
KEGG pathway bxh03020
Organism: Bacillus amyloliquefaciens XH7 (Prokaryotes > Bacteria > Bacilli > Bacillus)
The steps and any description are KEGG's general ones. This genome's genes are matched to them by orthology.
Class: Genetic Information Processing > Transcription

Genes
* rpoB (BAXH7_00114): DNA-directed RNA polymerase subunit beta [K03043; EC 2.7.7.6]
* rpoC (BAXH7_00115): DNA-directed RNA polymerase subunit beta' [K03046; EC 2.7.7.6]
* rpoA (BAXH7_00144): DNA-directed RNA polymerase subunit alpha [K03040; EC 2.7.7.6]
* rpoZ (BAXH7_01892): DNA-directed RNA polymerase subunit omega [K03060; EC 2.7.7.6]
* rpoE (BAXH7_03854): DNA-directed RNA polymerase subunit delta [K03048]
